Chorismate biosynthesis in Cellulomonas cellasea

Class: Metabolic intermediate biosynthesis. Proteins placed by automatic annotation (unreviewed entries).

Sub-pathway: chorismate from D-erythrose 4-phosphate and phosphoenolpyruvate
Step 1 of 7: 3-deoxy-7-phosphoheptulonate synthase (EC 2.5.1.54). Genes: CCE01nite_30680 (A0A4Y3KXJ3)
  D-erythrose 4-phosphate + phosphoenolpyruvate + H2O = 7-phospho-2-dehydro-3-deoxy-D-arabino-heptonate + phosphate [RHEA:14717]
Step 2 of 7: 3-dehydroquinate synthase (EC 4.2.3.4). Genes: aroB (CCE01nite_27460, A0A4Y3KY71)
  7-phospho-2-dehydro-3-deoxy-D-arabino-heptonate = 3-dehydroquinate + phosphate [RHEA:21968]
Step 3 of 7: 3-dehydroquinate dehydratase (EC 4.2.1.10). Genes: aroQ (CCE01nite_27450, A0A4Y3KZJ2)
  3-dehydroquinate = 3-dehydroshikimate + H2O [RHEA:21096]
Step 5 of 7: shikimate kinase (EC 2.7.1.71). Genes: aroK (CCE01nite_27470, A0A4Y3L1G1)
  shikimate + ATP = 3-phosphoshikimate + ADP + H(+) [RHEA:13121]
Step 6 of 7: 3-phosphoshikimate 1-carboxyvinyltransferase (EC 2.5.1.19). Genes: aroA1 (CCE01nite_25610, A0A4Y3KWW1)
  3-phosphoshikimate + phosphoenolpyruvate = 5-O-(1-carboxyvinyl)-3-phosphoshikimate + phosphate [RHEA:21256]
Step 7 of 7: chorismate synthase (EC 4.2.3.5). Genes: aroC (CCE01nite_27500, A0A4Y3KWG4)
  5-O-(1-carboxyvinyl)-3-phosphoshikimate = chorismate + phosphate [RHEA:21020]
